Iron-sulfur cluster biosynthesis in Photobacterium swingsii

Class: Cofactor biosynthesis. Proteins placed by automatic annotation (unreviewed entries).

Member: cysteine desulfurase (EC 2.8.1.7). Genes: iscS (C9I94_12340, A0A0J8VFF8)
  (sulfur carrier)-H + L-cysteine = (sulfur carrier)-SH + L-alanine [RHEA:43892]
